One subsystem of EMBL GEMs Dendrosporobacter quercicolus DSM 1736, a genome-scale metabolic model of Dendrosporobacter quercicolus DSM 1736: 5 reactions and 7 genes.
The model file names no subsystems; reactions are grouped by the subsystem or pathway that their identifiers have in BiGG, VMH, KEGG or MetaCyc, so a group may be only a fragment of its pathway.

reaction | equation | compartment | EC | gene rule | PMID
Menaquinone:FAD oxidoreductase | FADH2 + Menaquinone 8 => FAD + Menaquinol 8 | cytosol | - | (WP_092067592.1 and WP_092070428.1 and WP_092071667.1) or (WP_092067592.1 and WP_092071667.1 and WP_092075009.1) | -
Flavodoxin : nadp reductase | 2 Flavodoxin reduced + H+ + NADH + 2 NADP+ <=> 2 Flavodoxin semi oxidized + NAD+ + 2 NADPH | cytosol | - | - | -
NAD:FAD oxidoreductase | FADH2 + 2 NAD+ + Ferredoxin (reduced form 4:2) <=> FAD + 2 NADH + Ferredoxin (oxidized form 4:2) | cytosol | - | (WP_092067592.1 and WP_092070428.1) or (WP_092067592.1 and WP_092075009.1) | -
Rubredoxin oxidoreductase | NADH + 2 Rubredoxin oxidized => H+ + NAD+ + 2 Rubredoxin reduced | cytosol | - | WP_092074622.1 and WP_092074792.1 | -
Rubredoxin oxygen reductase | 4 H+ + O2 + 4 Rubredoxin reduced => 2 H2O + 4 Rubredoxin oxidized | cytosol | - | WP_092068913.1 and WP_092074792.1 | -

Subsystem: Energy Metabolism